Phytoene biosynthesis in Nocardiopsis aegyptia

Class: Carotenoid biosynthesis. Proteins placed by automatic annotation (unreviewed entries).

Other members. Genes: HNR10_004568 (A0A7Z0ERR3)
